Organism: Staphylococcus epidermidis. Proteins placed by automatic annotation (unreviewed entries).

Sub-pathway: CO(2) and NH(3) from carbamoyl phosphate
Step 1 of 1: carbamate kinase (EC 2.7.2.2). Genes: arc (A3RL49), arcC (CTJ08_01640, H9BJE4)
  hydrogencarbonate + NH4(+) + ATP = carbamoyl phosphate + ADP + H2O + H(+) [RHEA:10152]

Pathway: carbamoyl phosphate degradation (metabolic intermediate metabolism) in Staphylococcus epidermidis.
